Glycine biosynthesis in Schleiferilactobacillus shenzhenensis LY-73

Class: Amino-acid biosynthesis. Proteins placed by automatic annotation (unreviewed entries).

Sub-pathway: glycine from L-serine
Step 1 of 1: glycine hydroxymethyltransferase (EC 2.1.2.1). Genes: glyA (L248_0096, U4TYN2)
  (6R)-5,10-methylene-5,6,7,8-tetrahydrofolate + glycine + H2O = (6S)-5,6,7,8-tetrahydrofolate + L-serine [RHEA:15481]
